A KEGG organism pathway
Organism: Halomonas campaniensis (Prokaryotes > Bacteria > other Gammaproteobacteria > Halomonas)
Derived from the reference map by orthology, which does not show that the pathway is active here.

## Reaction sequence 1
Step 1: L-Aspartate => 4-Phospho-L-aspartate. ATP + L-Aspartate <=> ADP + 4-Phospho-L-aspartate (R00480, EC 2.7.2.4). Catalysed by aspartate kinase: FF32_09740.
Step 2: 4-Phospho-L-aspartate => L-Aspartate 4-semialdehyde. L-Aspartate 4-semialdehyde + Orthophosphate + NADP+ <=> 4-Phospho-L-aspartate + NADPH + H+ (R02291, EC 1.2.1.11). Catalysed by aspartate-semialdehyde dehydrogenase: FF32_13965.
Step 3: L-Aspartate 4-semialdehyde => (2S,4S)-4-Hydroxy-2,3,4,5-tetrahydrodipicolinate. L-Aspartate 4-semialdehyde + Pyruvate <=> (2S,4S)-4-Hydroxy-2,3,4,5-tetrahydrodipicolinate + H2O (R10147, EC 4.3.3.7). Catalysed by 4-hydroxy-tetrahydrodipicolinate synthase: FF32_00590, FF32_02400.
Step 4: (2S,4S)-4-Hydroxy-2,3,4,5-tetrahydrodipicolinate => 2,3,4,5-Tetrahydrodipicolinate. 2,3,4,5-Tetrahydrodipicolinate + NAD+ + H2O <=> (2S,4S)-4-Hydroxy-2,3,4,5-tetrahydrodipicolinate + NADH + H+ (R04198, EC 1.17.1.8). Catalysed by 4-hydroxy-tetrahydrodipicolinate reductase: FF32_07880. Alternatively: 2,3,4,5-Tetrahydrodipicolinate + NADP+ + H2O <=> (2S,4S)-4-Hydroxy-2,3,4,5-tetrahydrodipicolinate + NADPH + H+ (R04199, EC 1.17.1.8). Catalysed by 4-hydroxy-tetrahydrodipicolinate reductase: FF32_07880.
Step 5: 2,3,4,5-Tetrahydrodipicolinate => N-Succinyl-2-L-amino-6-oxoheptanedioate. Succinyl-CoA + 2,3,4,5-Tetrahydrodipicolinate + H2O <=> CoA + N-Succinyl-2-L-amino-6-oxoheptanedioate (R04365, EC 2.3.1.117). Catalysed by 2,3,4,5-tetrahydropyridine-2,6-dicarboxylate N-succinyltransferase: FF32_08785.
Step 6: N-Succinyl-2-L-amino-6-oxoheptanedioate <=> N-Succinyl-LL-2,6-diaminoheptanedioate. N-Succinyl-LL-2,6-diaminoheptanedioate + 2-Oxoglutarate <=> N-Succinyl-2-L-amino-6-oxoheptanedioate + L-Glutamate (R04475, EC 2.6.1.17). Catalysed by acetylornithine/N-succinyldiaminopimelate aminotransferase: FF32_00965; N-succinyldiaminopimelate aminotransferase: FF32_08795.
Step 7: N-Succinyl-LL-2,6-diaminoheptanedioate => LL-2,6-Diaminoheptanedioate. N-Succinyl-LL-2,6-diaminoheptanedioate + H2O <=> Succinate + LL-2,6-Diaminoheptanedioate (R02734, EC 3.5.1.18). Catalysed by succinyl-diaminopimelate desuccinylase: FF32_08780.
Step 8: LL-2,6-Diaminoheptanedioate <=> meso-2,6-Diaminoheptanedioate (R02735, EC 5.1.1.7). Catalysed by diaminopimelate epimerase: FF32_05600.
Step 9: meso-2,6-Diaminoheptanedioate => L-Lysine. meso-2,6-Diaminoheptanedioate <=> L-Lysine + CO2 (R00451, EC 4.1.1.20). Catalysed by diaminopimelate decarboxylase: FF32_05605.

## Further reactions
  meso-2,6-Diaminoheptanedioate => UDP-N-acetylmuramoyl-L-alanyl-gamma-D-glutamyl-meso-2,6-diaminopimelate. ATP + UDP-N-acetylmuramoyl-L-alanyl-D-glutamate + meso-2,6-Diaminoheptanedioate <=> ADP + Orthophosphate + UDP-N-acetylmuramoyl-L-alanyl-gamma-D-glutamyl-meso-2,6-diaminopimelate (R02788, EC 6.3.2.13). Catalysed by UDP-N-acetylmuramoyl-L-alanyl-D-glutamate--2,6-diaminopimelate ligase: FF32_17455.
  UDP-N-acetylmuramoyl-L-alanyl-gamma-D-glutamyl-meso-2,6-diaminopimelate => UDP-N-acetylmuramoyl-L-alanyl-D-glutamyl-6-carboxy-L-lysyl-D-alanyl-D-alanine. ATP + UDP-N-acetylmuramoyl-L-alanyl-gamma-D-glutamyl-meso-2,6-diaminopimelate + D-Alanyl-D-alanine <=> ADP + Orthophosphate + UDP-N-acetylmuramoyl-L-alanyl-D-glutamyl-6-carboxy-L-lysyl-D-alanyl-D-alanine (R04617, EC 6.3.2.10). Catalysed by UDP-N-acetylmuramoyl-tripeptide--D-alanyl-D-alanine ligase: FF32_17450.
  L-Homoserine <=> L-Aspartate 4-semialdehyde. L-Homoserine + NAD+ <=> L-Aspartate 4-semialdehyde + NADH + H+ (R01773, EC 1.1.1.3). Catalysed by homoserine dehydrogenase: FF32_08535.
  L-Homoserine <=> L-Aspartate 4-semialdehyde. L-Homoserine + NADP+ <=> L-Aspartate 4-semialdehyde + NADPH + H+ (R01775, EC 1.1.1.3). Catalysed by homoserine dehydrogenase: FF32_08535.

The pathway described above: Lysine biosynthesis - Halomonas campaniensis
KEGG pathway hcs00300
Class: Metabolism > Amino acid metabolism

## Modules complete in this genome
  Lysine biosynthesis, succinyl-DAP pathway, aspartate => lysine (M00016)
